# Glycerolipid metabolism - Glarea lozoyensis
KEGG pathway glz00561
Organism: Glarea lozoyensis (Eukaryotes > Fungi > Ascomycetes > Leotiomycetes)
Genes are placed on KEGG's reference pathway by orthology. The organism may not use every step.
Class: Metabolism > Lipid metabolism

Triacylglycerol biosynthesis (module M00089, complete in this genome)
1. sn-Glycerol 3-phosphate => 1-Acyl-sn-glycerol 3-phosphate. sn-Glycerol 3-phosphate + Acyl-CoA <=> 1-Acyl-sn-glycerol 3-phosphate + CoA (R00851, EC 2.3.1.15). Catalysed by glycerol-3-phosphate O-acyltransferase / dihydroxyacetone phosphate acyltransferase: GLAREA_07002.
2. 1-Acyl-sn-glycerol 3-phosphate => Phosphatidate. Phosphatidate + CoA <=> 1-Acyl-sn-glycerol 3-phosphate + Acyl-CoA (R02241, EC 2.3.1.51). Catalysed by lysophosphatidate acyltransferase: GLAREA_08644, GLAREA_09826; lysophospholipid acyltransferase: GLAREA_00861; TAG lipase / steryl ester hydrolase / phospholipase A2 / LPA acyltransferase: GLAREA_11002; 1-acylglycerol-3-phosphate O-acyltransferase: GLAREA_07224.
3. Phosphatidate => 1,2-Diacyl-sn-glycerol. Phosphatidate + H2O <=> 1,2-Diacyl-sn-glycerol + Orthophosphate (R02239, EC 3.1.3.4). Catalysed by phosphatidate phosphatase LPIN: GLAREA_05377; diacylglycerol diphosphate phosphatase / phosphatidate phosphatase: GLAREA_01244, GLAREA_10134.
4. 1,2-Diacyl-sn-glycerol => Triacylglycerol. Triacylglycerol + CoA <=> 1,2-Diacyl-sn-glycerol + Acyl-CoA (R02251, EC 2.3.1.20). Catalysed by diacylglycerol O-acyltransferase 1: GLAREA_07814.

Acylglycerol degradation (module M00098, complete in this genome)
1. Triacylglycerol => 1,2-Diacyl-sn-glycerol. Triacylglycerol + H2O <=> 1,2-Diacyl-sn-glycerol + Fatty acid (R02250, EC 3.1.1.3). Catalysed by triacylglycerol lipase: GLAREA_10409; TAG lipase / steryl ester hydrolase / phospholipase A2 / LPA acyltransferase: GLAREA_11002; TAG lipase / lysophosphatidylethanolamine acyltransferase: GLAREA_05659; lipase ATG15: GLAREA_12944.
2. 1,2-Diacyl-sn-glycerol => 1-Acylglycerol. 1,2-Diacyl-sn-glycerol + H2O <=> 1-Acylglycerol + Fatty acid (R02687, EC 3.1.1.3). Catalysed by triacylglycerol lipase: GLAREA_10409; TAG lipase / steryl ester hydrolase / phospholipase A2 / LPA acyltransferase: GLAREA_11002; TAG lipase / lysophosphatidylethanolamine acyltransferase: GLAREA_05659; lipase ATG15: GLAREA_12944.
3. 1-Acylglycerol => Glycerol. 1-Acylglycerol + H2O <=> Glycerol + Fatty acid (R01351, EC 3.1.1.23). Catalysed by acylglycerol lipase: GLAREA_07932; acylglycerol lipase: GLAREA_07130.

Further reactions
- sn-Glycerol 3-phosphate => Glycerol. sn-Glycerol 3-phosphate + H2O <=> Glycerol + Orthophosphate (R00841, EC 3.1.3.21). Catalysed by glycerol-1-phosphatase: GLAREA_08826.
- Glycerol => sn-Glycerol 3-phosphate. ATP + Glycerol <=> ADP + sn-Glycerol 3-phosphate (R00847, EC 2.7.1.30). Catalysed by glycerol kinase: GLAREA_00955, GLAREA_03556.
- Digalactosyl-diacylglycerol => 1,2-Diacyl-3-beta-D-galactosyl-sn-glycerol. Digalactosyl-diacylglycerol + H2O <=> 1,2-Diacyl-3-beta-D-galactosyl-sn-glycerol + D-Galactose (R04470, EC 3.2.1.22). Catalysed by alpha-galactosidase: GLAREA_00060, GLAREA_05542, GLAREA_07717, GLAREA_09373, GLAREA_09964.
- 1,2-Diacyl-sn-glycerol => Triacylglycerol. Phospholipid + 1,2-Diacyl-sn-glycerol <=> Lysophospholipid + Triacylglycerol (R05333, EC 2.3.1.158). Catalysed by phospholipid:diacylglycerol acyltransferase: GLAREA_10021.
- Glycerone => Glycerone phosphate. ATP + Glycerone <=> ADP + Glycerone phosphate (R01011, EC 2.7.1.29). Catalysed by triose/dihydroxyacetone kinase / FAD-AMP lyase (cyclizing): GLAREA_02829, GLAREA_06224.
- D-Glyceraldehyde <=> D-Glycerate. D-Glyceraldehyde + NAD+ + H2O <=> D-Glycerate + NADH + H+ (R01752, EC 1.2.1.3). Catalysed by aldehyde dehydrogenase (NAD+): GLAREA_01562, GLAREA_03708, GLAREA_08114, GLAREA_08697, GLAREA_12896.
- D-Glycerate => 3-Phospho-D-glycerate. ATP + D-Glycerate <=> ADP + 3-Phospho-D-glycerate (R01514, EC 2.7.1.31). Catalysed by D-glycerate 3-kinase: GLAREA_12634.
- Glycerol <=> Glycerone. Glycerol + NADP+ <=> Glycerone + NADPH + H+ (R01039, EC 1.1.1.156). Catalysed by glycerol 2-dehydrogenase (NADP+): GLAREA_11827.
- Glycerol <=> D-Glyceraldehyde. Glycerol + NADP+ <=> D-Glyceraldehyde + NADPH + H+ (R01041, EC 1.1.1.2). Catalysed by alcohol dehydrogenase (NADP+): GLAREA_01111, GLAREA_01812, GLAREA_10413, GLAREA_12326.

Modules complete in this genome
- Acylglycerol degradation (M00098)
- Triacylglycerol biosynthesis (M00089)
